Organism: Cyanidioschyzon merolae
Source: MapMan bin assignment (Mercator4 X4, Ensembl Plants 39)

Genes assigned to this bin (2):
- CYME_CML014C (lipoate-protein ligase B)
- CYME_CMR277C (lipoate-protein ligase B)

MapMan bin: Coenzyme metabolism > lipoic acid synthesis > lipoyltransferase
Identifier: 7.14.2
Parent bin: Coenzyme metabolism > lipoic acid synthesis
